MapMan bin: Carbohydrate metabolism > nucleotide sugar biosynthesis > UDP-D-galacturonic acid biosynthesis > salvage biosynthesis > galacturonokinase
Species: Actinidia chinensis
Database: MapMan bin assignment (PLAZA 5.0)
Identifier: 3.13.4.2.1
Parent bin: Carbohydrate metabolism > nucleotide sugar biosynthesis > UDP-D-galacturonic acid biosynthesis > salvage biosynthesis

Genes assigned to this bin (1):
- Actinidia02486
